Hydrogen sulfide biosynthesis in Klenkia soli

Class: Sulfur metabolism. Proteins placed by automatic annotation (unreviewed entries).

Sub-pathway: sulfite from sulfate
Step 2 of 3: adenylyl-sulfate kinase (EC 2.7.1.25). Genes: cysC (SAMN05660199_00270, A0A1H0CCX5)
  adenosine 5'-phosphosulfate + ATP = 3'-phosphoadenylyl sulfate + ADP + H(+) [RHEA:24152]
